AGORA2 Ureaplasma urealyticum serovar 5 str ATCC 27817: Glutathione metabolism
Organism: Ureaplasma urealyticum serovar 5 str ATCC 27817
3 reactions and 3 genes.

- L-cysteinylglycine + H2O -> L-cysteine + Glycine in the cytosol. Alanyl Aminopeptidase (Cys-Gly) (EC 3.4.11.1, 3.4.11.2, 3.4.11.23, 3.4.13.-, 3.4.13.18), encoded by UUR5_RS02515 or UUR5_RS02285.
- 15(S)-HPETE(1-) + 2 Reduced glutathione <-> Oxidized glutathione + H2O + (15S)-15-Hydroxy-5,8,11-cis-13-trans-eicosatetraenoate in the cytosol. Glutathione: 15-HPETE oxidoreductase, encoded by WP_004025630.1.
- 2 Reduced glutathione + Hydrogen peroxide -> Oxidized glutathione + 2 H2O in the cytosol. Glutathione Peroxidase (EC 1.11.1.9), encoded by WP_004025630.1 or WP_004025630.1.

Genes: UUR5_RS02515, UUR5_RS02285, WP_004025630.1